# Nicotinate and nicotinamide metabolism - Acidiphilium multivorum
KEGG pathway amv00760
Organism: Acidiphilium multivorum (Prokaryotes > Bacteria > Alphaproteobacteria > Acidiphilium)
Genes are placed on KEGG's reference pathway by orthology. The organism may not use every step.
Class: Metabolism > Metabolism of cofactors and vitamins

NAD biosynthesis, aspartate => quinolinate => NAD (module M00115, complete in this genome)
1) L-Aspartate => Iminoaspartate. L-Aspartate + Oxygen <=> Iminoaspartate + Hydrogen peroxide (R00481, EC 1.4.3.16). Catalysed by L-aspartate oxidase: nadB (ACMV_15880).
2) Iminoaspartate => Quinolinate. Quinolinate + 2 H2O + Orthophosphate <=> Iminoaspartate + Glycerone phosphate (R04292, EC 2.5.1.72). Catalysed by quinolinate synthase: nadA (ACMV_15870).
3) Quinolinate => Nicotinate D-ribonucleotide. Nicotinate D-ribonucleotide + Diphosphate + CO2 <=> Quinolinate + 5-Phospho-alpha-D-ribose 1-diphosphate (R03348, EC 2.4.2.19). Catalysed by nicotinate-nucleotide pyrophosphorylase (carboxylating): nadC (ACMV_15890).
4) Nicotinate D-ribonucleotide <=> Deamino-NAD+. ATP + Nicotinate D-ribonucleotide <=> Diphosphate + Deamino-NAD+ (R03005, EC 2.7.7.18). Catalysed by nicotinate-nucleotide adenylyltransferase: ACMV_15950.
5) Deamino-NAD+ => NAD+. ATP + Deamino-NAD+ + Ammonia <=> AMP + Diphosphate + NAD+ (R00189, EC 6.3.1.5). Catalysed by NAD+ synthase: nadE (ACMV_22300).

Further reactions
- Nicotinate => 6-Hydroxynicotinate. Nicotinate + H2O + 2 Ferricytochrome <=> 6-Hydroxynicotinate + 2 Ferrocytochrome + 2 H+ (R09473, EC 1.17.2.1). Catalysed by nicotinate dehydrogenase subunit A: ACMV_33500; nicotinate dehydrogenase subunit B: ACMV_33490.
- Succinate semialdehyde => Succinate. Succinate semialdehyde + NAD+ + H2O <=> Succinate + NADH + H+ (R00713, EC 1.2.1.16). Catalysed by succinate-semialdehyde dehydrogenase / glutarate-semialdehyde dehydrogenase: gabD (ACMV_03020), ACMV_22090, gabD (ACMV_P1_01000).
- Succinate semialdehyde => Succinate. Succinate semialdehyde + NADP+ + H2O <=> Succinate + NADPH + H+ (R00714, EC 1.2.1.16, 1.2.1.79). Catalysed by succinate-semialdehyde dehydrogenase / glutarate-semialdehyde dehydrogenase: gabD, ACMV_22090.
- Nicotinate D-ribonucleotide <=> Nicotinate. Nicotinate D-ribonucleotide + Diphosphate + ADP + Orthophosphate <=> Nicotinate + 5-Phospho-alpha-D-ribose 1-diphosphate + ATP + H2O + H+ (R01724, EC 6.3.4.21). Catalysed by nicotinate phosphoribosyltransferase: ACMV_22270, pncB (ACMV_23010).
- Deamino-NAD+ => Nicotinate D-ribonucleotide. Deamino-NAD+ + H2O <=> AMP + Nicotinate D-ribonucleotide (R03004, EC 3.6.1.22, 3.6.1.9). Catalysed by NAD+ diphosphatase: ACMV_22460; nucleoside triphosphate diphosphatase: ACMV_18040.
- Nicotinamide => Nicotinate. Nicotinamide + H2O <=> Nicotinate + Ammonia (R01268, EC 3.5.1.19). Catalysed by nicotinamidase/pyrazinamidase: pncA (ACMV_01090).
- NAD+ => Nicotinamide D-ribonucleotide. NAD+ + H2O <=> AMP + Nicotinamide D-ribonucleotide (R00103, EC 3.6.1.22, 3.6.1.9). Catalysed by NAD+ diphosphatase: ACMV_22460; nucleoside triphosphate diphosphatase: ACMV_18040.
- Nicotinamide D-ribonucleotide <=> NAD+. ATP + Nicotinamide D-ribonucleotide <=> Diphosphate + NAD+ (R00137, EC 2.7.7.18). Catalysed by nicotinate-nucleotide adenylyltransferase: ACMV_15950.
- NAD+ => NADP+. ATP + NAD+ <=> ADP + NADP+ (R00104, EC 2.7.1.23). Catalysed by NAD+ kinase: ppnK (ACMV_34070).
- NAD+ <=> NADP+. NADPH + NAD+ + H+ <=> NADP+ + NADH + H+ (R13176, EC 7.1.1.1). Catalysed by proton-translocating NAD(P)+ transhydrogenase subunit alpha: pntAB (ACMV_24010), pntAA (ACMV_24020); proton-translocating NAD(P)+ transhydrogenase subunit beta: pntB (ACMV_24000).
- Nicotinamide D-ribonucleotide => Nicotinate D-ribonucleotide. Nicotinamide D-ribonucleotide + H2O <=> Nicotinate D-ribonucleotide + Ammonia (R02322, EC 3.5.1.42). Catalysed by nicotinamide-nucleotide amidase: ACMV_21540.

Compounds on the reference map, across all species
NAD+; NADP+; Pyruvate; Succinate; L-Aspartate; Glycerone phosphate; Fumarate; Nicotinamide; Propanoate; Succinate semialdehyde; Nicotinate; 4-Aminobutanoate; Nicotinamide D-ribonucleotide; Nicotine; Deamino-NAD+; 2,3-Dimethylmaleate; 6-Hydroxynicotinate; (S)-6-Hydroxynicotine; 2,5-Dihydroxypyridine; Nicotinate D-ribonucleotide; 6-Hydroxypseudooxynicotine; Maleic acid; Maleamate; Methylitaconate; 1-Methylnicotinamide; 2-Methyleneglutarate; (R)-6-Hydroxynicotine; 2,6-Dihydroxypyridine; Nicotinamide-beta-riboside; 2,3,6-Trihydroxypyridine; (2R,3S)-2,3-Dimethylmalate; Quinolinate; 6-Oxo-1,4,5,6-tetrahydronicotinate; Nicotinurate; Iminoaspartate; Nicotinate D-ribonucleoside; N1-Methyl-2-pyridone-5-carboxamide; N1-Methyl-4-pyridone-5-carboxamide; 1-Methylpyrrolinium; 2,6-Dihydroxynicotinate; 2,6-Dihydroxypseudooxynicotine; 4-Methylaminobutyrate; 2,6-Dihydroxy-N-methylmyosmine; Blue pigment; 2-Formylglutarate; (R)-Nicotine; (S)-2-(Hydroxymethyl)glutarate; N-Formylmaleamic acid; 4-Oxo-1-(3-pyridyl)-1-butanone; 3-Succinoylpyridine; 6-Hydroxy-3-succinoylpyridine; Pseudooxynicotine; 3,3'-Bipyridine-2,2',5,5',6,6'-hexol; 5-(N-Methyl-4,5-dihydro-1H-pyrrol-2-yl)pyridin-2-ol; N-Methylmyosmine

Modules complete in this genome
- NAD biosynthesis, aspartate => quinolinate => NAD (M00115)

Related pathways
- Citrate cycle (TCA cycle); Alanine, aspartate and glutamate metabolism; Tryptophan metabolism; Pyruvate metabolism; C5-Branched dibasic acid metabolism
